One subsystem of Path2Models BMID000000141291, a genome-scale metabolic model of Canis familiaris: 26 reactions and 40 genes.
The model assigns no subsystems; reactions are grouped by the KEGG pathway of their KEGG reaction, so a group may be only a fragment of its pathway. Arrows are two-way because the pipeline did not curate directions.

1. alpha-D-Glucose 6-phosphate ketol-isomerase, EC 5.3.1.9
   beta-D-fructofuranose 6-phosphate(2-) <-> alpha-D-glucose 6-phosphate(2-)  (intracellular)
   Genes: GPI
   KEGG R02740

2. alpha-D-Glucose 1-phosphate 1,6-phosphomutase, EC 5.4.2.10, 5.4.2.2, 5.4.2.5, 5.4.2.6, 5.4.2.8
   alpha-D-glucose 6-phosphate(2-) <-> alpha-D-glucose 1-phosphate(2-)  (intracellular)
   Genes: PGM2 or PGM1
   KEGG R00959

3. UTP:alpha-D-glucose-1-phosphate uridylyltransferase, EC 2.7.7.9
   H(+) + diphosphate(3-) + UDP-D-glucose(2-) <-> H(+) + UTP (3-) + alpha-D-glucose 1-phosphate(2-)  (intracellular)
   Genes: UGP2
   KEGG R00289

4. UDP-glucose glucophosphohydrolase, EC 3.6.1.45, 3.6.1.8, 3.6.1.9
   H2O + UDP-D-glucose(2-) <-> 2 H(+) + UMP(2-) + alpha-D-glucose 1-phosphate(2-)  (intracellular)
   Genes: ENPP1 or ENPP3
   KEGG R00287

5. 3-phospho-D-glyceroyl-phosphate:alpha-D-glucose-1-phosphate 6-phosphotransferase, EC 2.7.1.106
   H(+) + 3-phospho-D-glycerate + alpha-D-glucose 1,6-bisphosphate(4-) <-> 3-phosphonato-D-glyceroyl phosphate(4-) + alpha-D-glucose 1-phosphate(2-)  (intracellular)
   Genes: PGM2L1
   KEGG R01660

6. 1,4-alpha-D-Glucan:orthophosphate alpha-D-glucosyltransferase, EC 2.4.1.1
   linear maltodextrin + alpha-D-glucose 1-phosphate(2-) <-> starch + phosphate  (intracellular)
   Genes: PYGL or PYGB or PYGM
   KEGG R02111, R06185

7. Dextrin 6-alpha-D-glucanohydrolase, EC 3.2.1.33
   linear maltodextrin + alpha-D-glucose <-> starch + H2O  (intracellular)
   Genes: AGL
   KEGG R02109, R06158

8. 1,4-alpha-D-Glucan:1,4-alpha-D-glucan 6-alpha-D-(1,4-alpha-D-glucano)-transferase, EC 2.4.1.18
   linear maltodextrin <-> starch  (intracellular)
   Genes: GBE1
   KEGG R02110, R06186

9. 1,4-alpha-D-Glucan glucanohydrolase, EC 3.2.1.1
   starch <-> starch + H2O  (intracellular)
   Genes: LOC607460 or LOC607460
   KEGG R02108, R06209

10. 1,4-alpha-D-Glucan glucohydrolase, EC 3.2.1.10, 3.2.1.3
   starch + H2O <-> starch + alpha-D-glucose  (intracellular)
   Genes: MGAM or MGAM2 or SI
   KEGG R01790, R01791

11. ATP:alpha-D-glucose 6-phosphotransferase, EC 2.7.1.1, 2.7.1.2
   H(+) + alpha-D-glucose 6-phosphate(2-) + ADP <-> ATP + alpha-D-glucose  (intracellular)
   Genes: GCK or HK2 or HK1 or HKDC1 or HK3 or G6PC1 or ADPGK or G6PC2
   KEGG R01786

12. alpha-D-Glucose 6-phosphate phosphohydrolase, EC 3.1.3.9
   H2O + alpha-D-glucose 6-phosphate(2-) <-> phosphate + alpha-D-glucose  (intracellular)
   Genes: G6PC1 or G6PC2 or HK2 or ADPGK or HK1 or HKDC1 or HK3 or GCK
   KEGG R01788

13. sucrose alpha-glucohydrolase, EC 3.2.1.20, 3.2.1.21, 3.2.1.22, 3.2.1.26, 3.2.1.48
   sucrose + H2O <-> beta-D-fructofuranose + alpha-D-glucose  (intracellular)
   Genes: MGAM or MGAM2 or GAA or GANC or SI or GCK
   KEGG R00802, R06088

14. D-Glucoside glucohydrolase, EC 3.2.1.21
   H2O + D-glucoside <-> a primary alcohol + alpha-D-glucose  (intracellular)
   Genes: GBA3
   KEGG R03527

15. beta-D-glucuronoside glucuronosohydrolase, EC 3.2.1.31
   acceptor beta-D-glucuronoside + H2O <-> D-glucopyranuronate + a primary alcohol  (intracellular)
   Genes: KL or GUSB
   KEGG R01478

16. UDPglucuronate beta-D-glucuronosyltransferase (acceptor-unspecific), EC 2.4.1.17
   acceptor beta-D-glucuronoside + UDP <-> a primary alcohol + UDP-alpha-D-glucuronate(3-)  (intracellular)
   Genes: LOC480777 or LOC480777 or UGT2A3 or UGT1A6 or UGT2B31 or LOC480777 or LOC480777 or 482178 or 608760
   KEGG R01383

17. UDP-glucose:NAD+ 6-oxidoreductase, EC 1.1.1.22
   H2O + UDP-D-glucose(2-) + 2 NAD(+) <-> 3 H(+) + 2 NADH(2-) + UDP-alpha-D-glucuronate(3-)  (intracellular)
   Genes: UGDH
   KEGG R00286

18. UDP-D-glucuronate carboxy-lyase (UDP-D-xylose-forming), EC 4.1.1.35
   H(+) + UDP-alpha-D-glucuronate(3-) <-> CO(2) + UDP-alpha-D-xylose  (intracellular)
   Genes: UXS1
   KEGG R01384

19. maltose glucohydrolase, EC 3.2.1.20
   maltose + H2O <-> 2 alpha-D-glucose  (intracellular)
   Genes: MGAM or MGAM2 or GAA or GANC or AGL
   KEGG R00028, R06084

20. Isomaltose 6-alpha-D-glucanohydrolase, EC 3.2.1.10, 3.2.1.21
   H2O + isomaltose <-> D-glucopyranose + alpha-D-glucose  (intracellular)
   Genes: SI
   KEGG R01718

21. alpha,alpha-trehalose glucohydrolase, EC 3.2.1.28
   alpha,alpha-trehalose + H2O <-> 2 D-glucopyranose  (intracellular)
   Genes: TREH
   KEGG R00010, R06103

22. 1,4-alpha-D-Glucan:1,4-alpha-D-glucan 4-alpha-D-glycosyltransferase, EC 2.4.1.25
   maltose <-> D-glucopyranose + linear maltodextrin  (intracellular)
   Genes: AGL or MGAM or MGAM2 or GAA or GANC
   KEGG R05196, R06069

23. UDP-glucose:glycogen 4-alpha-D-glucosyltransferase, EC 2.4.1.11
   UDP + linear maltodextrin <-> UDP-D-glucose(2-) + linear maltodextrin  (intracellular)
   Genes: GYS2 or GYS1
   KEGG R00292, R06051

24. ATP:D-fructose 6-phosphotransferase, EC 2.7.1.1, 2.7.1.4
   H(+) + ADP + beta-D-fructofuranose 6-phosphate(2-) <-> beta-D-fructofuranose + ATP  (intracellular)
   Genes: HK2 or HK1 or HKDC1 or HK3
   KEGG R00760, R00867

25. cellobiose glucohydrolase, EC 3.2.1.21
   H2O + cellobiose <-> 2 beta-D-glucose  (intracellular)
   Genes: GBA3
   KEGG R00026

26. 1,4-beta-D-Glucan glucohydrolase, EC 3.2.1.21
   H2O + Cellulose <-> beta-D-glucose + Cellulose  (intracellular)
   Genes: GBA3
   KEGG R02887, R06077

Subsystem: Starch and sucrose metabolism